Cell division > plastid division > plastidic peptidoglycan system > UDP-N-acetylmuramic acid formation > enzyme MurA
Marchantia polymorpha, MapMan bin assignment (MapMan store resource 538)

Identifier: 13.5.5.1.1
Parent bin: Cell division > plastid division > plastidic peptidoglycan system > UDP-N-acetylmuramic acid formation

Genes assigned to this bin (1):
- mapoly0032s0102
